CDP-diacylglycerol biosynthesis in Clostridium fungisolvens

Class: Phospholipid metabolism. Proteins placed by automatic annotation (unreviewed entries).

Sub-pathway: CDP-diacylglycerol from sn-glycerol 3-phosphate
Step 3 of 3: phosphatidate cytidylyltransferase (EC 2.7.7.41). Genes: bsdtw1_02030 (A0A6V8SFH2), bsdtw1_02310 (A0A6V8SG66)
  a 1,2-diacyl-sn-glycero-3-phosphate + CTP + H(+) = a CDP-1,2-diacyl-sn-glycerol + diphosphate [RHEA:16229]
